Peptidoglycan recycling in Jiangella ureilytica

Class: Cell wall biogenesis. Proteins placed by automatic annotation (unreviewed entries).

Member: anhydro-N-acetylmuramic acid kinase (EC 2.7.1.170). Genes: anmK (E1212_06810, A0A4R4RWY4)
  1,6-anhydro-N-acetyl-beta-muramate + ATP + H2O = N-acetyl-D-muramate 6-phosphate + ADP + H(+) [RHEA:24952]
